A KEGG organism pathway
Organism: Merops nubicus (carmine bee-eater) (Eukaryotes > Animals > Birds > other Telluraves)
Projected from a reference pathway through KEGG orthologs, so not all of it need apply to this organism.

## Reactions
- Sulfate <=> Adenylyl sulfate. ATP + Sulfate <=> Diphosphate + Adenylyl sulfate (R00529, EC 2.7.7.4). Catalysed by 3'-phosphoadenosine 5'-phosphosulfate synthase: 103770999, 103773722.
- Adenylyl sulfate => 3'-Phosphoadenylyl sulfate. ATP + Adenylyl sulfate <=> ADP + 3'-Phosphoadenylyl sulfate (R00509, EC 2.7.1.25). Catalysed by 3'-phosphoadenosine 5'-phosphosulfate synthase: 103770999, 103773722.
- 3'-Phosphoadenylyl sulfate => Adenylyl sulfate. 3'-Phosphoadenylyl sulfate + H2O <=> Adenylyl sulfate + Orthophosphate (R00508, EC 3.1.3.7). Catalysed by 3'(2'), 5'-bisphosphate nucleotidase: BPNT1 (103774970).
- Hydrogen sulfide => S-Sulfanylglutathione. Hydrogen sulfide + Glutathione + Quinone <=> S-Sulfanylglutathione + Hydroquinone (R11929, EC 1.8.5.8). Catalysed by eukaryotic sulfide quinone oxidoreductase: SQOR (103774197).
- Methanethiol => Hydrogen sulfide. Methanethiol + Oxygen + H2O <=> Hydrogen sulfide + Formaldehyde + Hydrogen peroxide (R01851, EC 1.8.3.4). Catalysed by methanethiol oxidase: 103773857, 103773858, 103774678, 103774679.
- Thiosulfate => Sulfite. Thiosulfate + Cyanide ion <=> Sulfite + Thiocyanate (R01931, EC 2.8.1.1). Catalysed by thiosulfate/3-mercaptopyruvate sulfurtransferase: TST (103768838), MPST (103772881).

The pathway described above: Sulfur metabolism - Merops nubicus (carmine bee-eater)
KEGG pathway mnb00920
Class: Metabolism > Energy metabolism

Sulfur is an essential element for life and the metabolism of organic sulfur compounds plays an important role in the global sulfur cycle. Sulfur occurs in various oxidation states ranging from +6 in sulfate to -2 in sulfide (H2S). Sulfate reduction can occur in both an energy consuming assimilatory pathway and an energy producing dissimilatory pathway. The assimilatory pathway, which is found in a wide range of organisms, produces reduced sulfur compounds for the biosynthesis of S-containing amino acids and does not lead to direct excretion of sulfide. In the dissimilatory pathway, which is restricted to obligatory anaerobic bacterial and archaeal lineages, sulfate (or sulfur) is the terminal electron acceptor of the respiratory chain producing large quantities of inorganic sulfide. Both pathways start from the activation of sulfate by reaction with ATP to form adenylyl sulfate (APS). In the assimilatory pathway APS is converted to 3'-phosphoadenylyl sulfate (PAPS) and then reduced to sulfite, and sulfite is further reduced to sulfide by the assimilatory sulfite reductase. In the dissimilatory pathway APS is directly reduced to sulfite, and sulfite is further reduced to sulfide by the dissimilatory sulfite reductase. The capacity for oxidation of sulfur is quite widespread among bacteria and archaea, comprising phototrophs and chemolithoautotrophs. The SOX (sulfur-oxidation) system is a well-known sulfur oxidation pathway and is found in both photosynthetic and non-photosynthetic sulfur-oxidizing bacteria. Green sulfur bacteria and purple sulfur bacteria carry out anoxygenic photosynthesis with reduced sulfur compounds such as sulfide and elemental sulfur, as well as thiosulfate (in some species with the SOX system), as the electron donor for photoautotrophic growth. In some chemolithoautotrophic sulfur oxidizers (such as Thiobacillus denitrificans), it has been suggested that dissimilatory sulfur reduction enzymes operate in the reverse direction, forming a sulfur oxidation pathway from sulfite to APS and then to sulfate.
